Mycobactin biosynthesis in Pseudarthrobacter equi

Class: Siderophore biosynthesis. Proteins placed by automatic annotation (unreviewed entries).

Other members. Genes: SAMN04489743_0784 (A0A1H1UTI5), SAMN04489743_3719 (A0A1H2BJ21)
